monolignol glucosides biosynthesis

Organism: Zea mays Il14H
Source: MaizeGDB_E2P2_Il14H E2P2 pathway table (computationally predicted pathway/genome database)

Steps:
1. UDP-α-D-glucose + dihydroconiferyl alcohol => H+ + dihydroconiferyl alcohol glucoside + UDP (EC 2.4.1; RXN-95)
   no enzyme is linked to this step in the database
2. UDP-α-D-glucose + sinapaldehyde => H+ + sinapaldehyde glucoside + UDP (EC 2.4.1; RXN-92)
   no enzyme is linked to this step in the database
3. UDP-α-D-glucose + coniferaldehyde => H+ + coniferaldehyde glucoside + UDP (EC 2.4.1; RXN-91)
   no enzyme is linked to this step in the database
4. UDP-α-D-glucose + sinapyl alcohol => H+ + syringin + UDP (EC 2.4.1.111; RXN-90)
   enzyme: coniferyl-alcohol glucosyltransferase, encoded by Zm00028ab057610, Zm00028ab163450, Zm00028ab299780, Zm00028ab410650

Genes (4): Zm00028ab057610, Zm00028ab163450, Zm00028ab299780, Zm00028ab410650

Identifier: PWY-83
Pathway class: Lignin Biosynthesis; Metabolic Clusters
Evidence in the reference record: author statement, experimental
References: PMID 11042211, 10973093, 5593877, 4731963, 11430981, 10853, 6210530, 15907484, 11430982, 9211851

Summary (from the reference record of this pathway):
General background: In terms of both frequency and magnitude of plant biomass accumulation, the transfer of the glycosyl moiety is one of the most important biochemical reactions known. Two-thirds of the biosphere`s carbon existing as carbohydrates is due to this kind of reaction. Transfer of the glycosyl moiety from sugar nucleotides to a large number and molecular diversity of acceptors is catalyzed by glycosyltransferases. Glucosyltransferases as one subclass of glycosyltransferases are involved in the glucosylation of a broad variety of secondary plant metabolites, amongst them monolignols involved in the metabolic sequence of lignin biosynthesis. Modifying enzymes such as the multigene family of glucosyltransferases contribute to the plasticity of metabolism where corresponding products are either involved in a particular biosynthetic route or may act as gateways into different metabolic pathways [PMID 11042211] [PMID 10973093]. The presence and significance to lignification of glucosylated cinnamyl alcohols in the cambium of woody plants were emphasized several decades ago by Freudenberg [PMID 5593877]. Although glucosyltransferases in general may cover a broad substrate spectrum it has been demonstrated that certain glucosyltransferases exhibit a rather strict specificity towards their substrates [PMID 4731963] [PMID 11430981] [PMID 15907484]. About the pathway: The most prominent monolignol glucoside accumulating in a variety of plants is the 4-O-β-D-glucopyranoside of trans-coniferyl alcohol, i.e. coniferin (coniferin metabolism). The enzyme catalyzing the formation of coniferin has been purified from different plant sources [PMID 10853] and appears to be most active in developing xylem of gymnosperms [PMID 6210530] [PMID 11430981]. The UDPG:coniferyl alcohol glucosyltransferase (CAGT) also glucosylates sinapyl alcohol with high efficiency in pine cambium and cell cultures of Forsythia and Rosa spec. [PMID 10853]. In addition, coniferyl and sinapyl aldehydes have been converted with comparable catalytic efficiency [PMID 6210530] [PMID 11430981] [PMID 10853]. Recent investigation of the multigene family encoding enzymes conjugating lignin monomers in Arabidopsis thaliana [PMID 15907484] revealed a single gene expressing a CAGT highly specific for coniferyl and sinapyl aldehydes. The recombinant expressed enzyme significantly differs from the other members of this gene family with regard to substrate preference as they specifically encode enzymes for the glucosylation of the monolignol alcohols. These findings confirm the long assumed incorporation of aldehydic components into lignin because the phloroglucinol-HCl lignin specific dye reaction depends on the presence of aldehyde groups. Additionally, it has been demonstrated that dihydroconiferyl alcohol, a monomer isolated from developing xylem of Pinus contorta but usually not regarded as an important component of the lignin biosynthetic pathway had also been converted into the 4-O-β-D-glucopyranoside[PMID 11430981]. Moreover, the catalytic activity for the formation of dihydroconiferyl alcohol has been found in the microsomal fraction of developing pine xylem [PMID 11430982]. In addition, this rare monolignol has been determined as a major component in lignin of a mutant loblolly pine accounting for around 30% per unit [PMID 9211851] emphasizing the metabolic plasticity of monomeric components involved in lignin biosynthesis.
